Pathway: Biosynthesis of vancomycin group antibiotics - Chroococcidiopsis thermalis
KEGG pathway cthe01055
Organism: Chroococcidiopsis thermalis (Prokaryotes > Bacteria > Cyanobacteriota > Chroococcidiopsis)
Genes are placed on KEGG's reference pathway by orthology. The organism may not use every step.
Class: Metabolism > Metabolism of terpenoids and polyketides

Reactions:
* dTDP-glucose => dTDP-4-oxo-6-deoxy-D-glucose. dTDP-glucose <=> dTDP-4-oxo-6-deoxy-D-glucose + H2O (R06513, EC 4.2.1.46). Catalysed by dTDP-glucose 4,6-dehydratase: Chro_2470, Chro_5239.
* (S)-4-Hydroxymandelate => 4-Hydroxyphenylglyoxylate. (S)-4-Hydroxymandelate + Oxygen <=> 4-Hydroxyphenylglyoxylate + Hydrogen peroxide (R06633, EC 1.1.3.46). Catalysed by 4-hydroxymandelate oxidase: Chro_0042.

Compounds on the reference map, across all species:
L-Tyrosine; Malonyl-CoA; dTDP-glucose; 3-(4-Hydroxyphenyl)pyruvate; (S)-4-Hydroxymandelate; 4-Hydroxyphenylglyoxylate; dTDP-3,4-dioxo-2,6-dideoxy-D-glucose; Vancomycin; dTDP-4-oxo-6-deoxy-D-glucose; Chloroeremomycin; 3,5-Dihydroxy-phenylglycine; dTDP-3-amino-2,3,6-trideoxy-4-keto-D-glucose; dTDP-3-amino-2,3,6-trideoxy-C-methyl-D-erythro-hexopyranos-4-ulose; dTDP-L-4-oxovancosamine; dTDP-L-epivancosamine; dTDP-L-vancosamine; L-4-Hydroxyphenylglycine; 3,5-Dihydroxyphenylacetyl-CoA; 3,5-Dihydroxyphenylglyoxylate

Drugs:
* Vancomycin (USP)

Related pathways:
* Phenylalanine, tyrosine and tryptophan biosynthesis; Amino sugar and nucleotide sugar metabolism; Pyruvate metabolism
